Organism: Cenchrus purpureus
Source: MapMan bin assignment (PLAZA 5.0)

Genes assigned to this bin (2):
- GWHGAORA018901
- GWHGAORA051715

MapMan bin: Coenzyme metabolism > iron-sulfur cluster assembly machinery > mitochondrial ISC system > transfer phase > assembly factor (INDL)
Identifier: 7.11.2.2.3
Parent bin: Coenzyme metabolism > iron-sulfur cluster assembly machinery > mitochondrial ISC system > transfer phase
